Histidine biosynthesis in Candidatus Nitrosopumilus koreensis AR1

Genome GCF_000299365.1 (Nitrososphaerota); 9 of 11 orthologous groups present.

- PrsA, Phosphoribosylpyrophosphate synthetase (COG0462; EC 2.7.6.1): NKOR_RS09375 (WP_014964112.1, 291 aa)
  D-ribose 5-phosphate + ATP = 5-phospho-alpha-D-ribose 1-diphosphate + AMP + H(+)
- HisG, ATP phosphoribosyltransferase (COG0040; EC 2.4.2.17): NKOR_RS08430 (WP_014963931.1, 325 aa)
  1-(5-phospho-beta-D-ribosyl)-ATP + diphosphate = 5-phospho-alpha-D-ribose 1-diphosphate + ATP
- HisI1, Phosphoribosyl-AMP cyclohydrolase (COG0139; EC 3.5.4.19): NKOR_RS08390 (WP_014963923.1, 109 aa)
  1-(5-phospho-beta-D-ribosyl)-5'-AMP + H2O = 1-(5-phospho-beta-D-ribosyl)-5-[(5-phospho-beta-D-ribosylamino)methylideneamino]imidazole-4-carboxamide
- HisA, Phosphoribosylformimino-5-aminoimidazole carboxamide ribonucleotide (ProFAR) isomerase (COG0106; EC 5.3.1.16): NKOR_RS08400 (WP_014963925.1, 236 aa)
  1-(5-phospho-beta-D-ribosyl)-5-[(5-phospho-beta-D-ribosylamino)methylideneamino]imidazole-4-carboxamide = 5-[(5-phospho-1-deoxy-D-ribulos-1-ylimino)methylamino]-1-(5-phospho-beta-D-ribosyl)imidazole-4-carboxamide
- HisF, Imidazole glycerol-phosphate, synthase subunit (COG0107; EC 4.3.2.10): NKOR_RS08395 (WP_016939492.1, 265 aa)
  5-[(5-phospho-1-deoxy-D-ribulos-1-ylimino)methylamino]-1-(5-phospho-beta-D-ribosyl)imidazole-4-carboxamide + L-glutamine = D-erythro-1-(imidazol-4-yl)glycerol 3-phosphate + 5-amino-1-(5-phospho-beta-D-ribosyl)imidazole-4-carboxamide + L-glutamate + H(+)
- HisH, Imidazole glycerol-phosphate synthase, glutamine amidotransferase subunit (COG0118; EC 4.3.2.10): NKOR_RS08405 (WP_014963926.1, 200 aa)
  5-[(5-phospho-1-deoxy-D-ribulos-1-ylimino)methylamino]-1-(5-phospho-beta-D-ribosyl)imidazole-4-carboxamide + L-glutamine = D-erythro-1-(imidazol-4-yl)glycerol 3-phosphate + 5-amino-1-(5-phospho-beta-D-ribosyl)imidazole-4-carboxamide + L-glutamate + H(+)
- HisB2, Imidazole glycerol-phosphate dehydratase (COG0131; EC 4.2.1.19): NKOR_RS08410 (WP_014963927.1, 195 aa)
  D-erythro-1-(imidazol-4-yl)glycerol 3-phosphate = 3-(imidazol-4-yl)-2-oxopropyl phosphate + H2O
- HisB1/GmhB, Histidinol phosphatase, HAD superfamily (COG0241; EC 3.1.3.15): NKOR_RS00445 (WP_014962402.1, 163 aa)
  L-histidinol phosphate + H2O = L-histidinol + phosphate
- HisD, Histidinol dehydrogenase (COG0141; EC 1.1.1.23): NKOR_RS08425 (WP_014963930.1, 420 aa)
  L-histidinol + 2 NAD(+) + H2O = L-histidine + 2 NADH + 3 H(+)
Not found in this genome: HisI2 (COG0140), HIS2 (COG1387)
